# combined oxidative phosphorylation deficiency 39

Organism: Mus musculus
Source: Rat Genome Database disease ontology annotations
Evidence codes: ISO sequence orthology

A combined oxidative phosphorylation deficiency that has material basis in homozygous or compound heterozygous mutation in the GFM2 gene on chromosome 5q13.3.

Genes annotated directly (1):
- Gfm2 (G elongation factor, mitochondrial 2): ISO from OMIM; ISO from ClinVar PMID:17576681

Identifier: DOID:0111475
Synonyms: COXPD39; GFM2-RELATED CONDITION
Parent terms: is a autosomal recessive disease; is a combined oxidative phosphorylation deficiency
